A KEGG organism pathway
Organism: Shewanella mesophila (Prokaryotes > Bacteria > other Gammaproteobacteria > Shewanella)
The steps and any description are KEGG's general ones. This genome's genes are matched to them by orthology.
Only part of this genome's gene assignments is listed here.

Reaction sequence 1
1. L-Arginine => Agmatine. L-Arginine <=> Agmatine + CO2 (R00566, EC 4.1.1.19). Catalysed by arginine decarboxylase: speA (K0I73_07590).
2. Agmatine => Putrescine. Agmatine + H2O <=> Putrescine + Urea (R01157, EC 3.5.3.11). Catalysed by agmatinase: speB (K0I73_07600).
3. New starting compound: S-Adenosyl-L-methionine => S-Adenosylmethioninamine. S-Adenosyl-L-methionine + H+ <=> S-Adenosylmethioninamine + CO2 (R00178, EC 4.1.1.50). Catalysed by S-adenosylmethionine decarboxylase: K0I73_07595.
4. S-Adenosylmethioninamine + Putrescine => Spermidine. S-Adenosylmethioninamine + Putrescine <=> 5'-Methylthioadenosine + Spermidine (R01920, EC 2.5.1.16). Catalysed by spermidine synthase: K0I73_03395.

Reaction sequence 2
1. L-Glutamate => L-Glutamyl 5-phosphate. ATP + L-Glutamate <=> ADP + L-Glutamyl 5-phosphate (R00239, EC 2.7.2.11). Catalysed by glutamate 5-kinase: proB (K0I73_04325), proB (K0I73_05195).
2. L-Glutamyl 5-phosphate => L-Glutamate 5-semialdehyde. L-Glutamate 5-semialdehyde + Orthophosphate + NADP+ <=> L-Glutamyl 5-phosphate + NADPH + H+ (R03313, EC 1.2.1.41). Catalysed by glutamate-5-semialdehyde dehydrogenase: K0I73_04320, K0I73_05200.
3. L-Glutamate 5-semialdehyde <=> (S)-1-Pyrroline-5-carboxylate. L-Glutamate 5-semialdehyde <=> (S)-1-Pyrroline-5-carboxylate + H2O (R03314). Non-enzymatic.
4. (S)-1-Pyrroline-5-carboxylate <=> L-Proline. L-Proline + NADP+ <=> (S)-1-Pyrroline-5-carboxylate + NADPH + H+ (R01251, EC 1.5.1.2). Catalysed by pyrroline-5-carboxylate reductase: proC (K0I73_04315), proC (K0I73_13510).

Reaction sequence 3
1. L-Proline => (S)-1-Pyrroline-5-carboxylate. L-Proline + Quinone <=> (S)-1-Pyrroline-5-carboxylate + Hydroquinone (R01253, EC 1.5.5.2). Catalysed by RHH-type transcriptional regulator, proline utilization regulon repressor / proline dehydrogenase / delta 1-pyrroline-5-carboxylate dehydrogenase: putA (K0I73_03345).
2. (S)-1-Pyrroline-5-carboxylate <=> L-Glutamate 5-semialdehyde. L-Glutamate 5-semialdehyde <=> (S)-1-Pyrroline-5-carboxylate + H2O (R03314). Non-enzymatic.
3. L-Glutamate 5-semialdehyde => L-Glutamate. L-Glutamate 5-semialdehyde + NADP+ + H2O <=> L-Glutamate + NADPH + H+ (R13148, EC 1.2.1.88). Catalysed by RHH-type transcriptional regulator, proline utilization regulon repressor / proline dehydrogenase / delta 1-pyrroline-5-carboxylate dehydrogenase: putA.

Reaction sequence 4 (genes listed for only part of it)
1. L-Arginine => N2-Succinyl-L-arginine. Succinyl-CoA + L-Arginine <=> CoA + N2-Succinyl-L-arginine (R00832, EC 2.3.1.109). Catalysed by arginine N-succinyltransferase: astA (K0I73_03195).
2. N2-Succinyl-L-arginine => N2-Succinyl-L-ornithine. N2-Succinyl-L-arginine + 2 H2O <=> N2-Succinyl-L-ornithine + CO2 + 2 Ammonia (R04189, EC 3.5.3.23). Catalysed by succinylarginine dihydrolase: astB (K0I73_10610).
3. N2-Succinyl-L-ornithine => N-Succinyl-L-glutamate 5-semialdehyde. Reaction R04217.
4. N-Succinyl-L-glutamate 5-semialdehyde => N-Succinyl-L-glutamate. N-Succinyl-L-glutamate 5-semialdehyde + NAD+ + H2O <=> N-Succinyl-L-glutamate + NADH + H+ (R05049, EC 1.2.1.71). Catalysed by succinylglutamic semialdehyde dehydrogenase: astD (K0I73_03200).
5. N-Succinyl-L-glutamate => L-Glutamate. N-Succinyl-L-glutamate + H2O <=> L-Glutamate + Succinate (R00411, EC 3.5.1.96). Catalysed by succinylglutamate desuccinylase: astE (K0I73_09710).

Reaction sequence 5 (genes listed for only part of it)
1. Putrescine => gamma-L-Glutamylputrescine. Reaction R07414.
2. gamma-L-Glutamylputrescine => gamma-Glutamyl-gamma-aminobutyraldehyde. gamma-L-Glutamylputrescine + H2O + Oxygen <=> gamma-Glutamyl-gamma-aminobutyraldehyde + Ammonia + Hydrogen peroxide (R07415, EC 1.4.3.-). Catalysed by gamma-glutamylputrescine oxidase: K0I73_11490, K0I73_14335.
3. gamma-Glutamyl-gamma-aminobutyraldehyde => 4-(L-gamma-Glutamylamino)butanoate. gamma-Glutamyl-gamma-aminobutyraldehyde + NAD+ + H2O <=> 4-(L-gamma-Glutamylamino)butanoate + NADH + H+ (R07417, EC 1.2.1.99). Catalysed by 4-(gamma-glutamylamino)butanal dehydrogenase: K0I73_14350. Alternatively: gamma-Glutamyl-gamma-aminobutyraldehyde + NADP+ + H2O <=> 4-(L-gamma-Glutamylamino)butanoate + NADPH + H+ (R07418, EC 1.2.1.99). Catalysed by 4-(gamma-glutamylamino)butanal dehydrogenase: K0I73_14350.
4. 4-(L-gamma-Glutamylamino)butanoate => 4-Aminobutanoate. Reaction R07419.

Further reactions
- (S)-1-Pyrroline-5-carboxylate <=> L-Proline. L-Proline + NAD+ <=> (S)-1-Pyrroline-5-carboxylate + NADH + H+ (R01248, EC 1.5.1.2). Catalysed by pyrroline-5-carboxylate reductase: proC.
- L-Ornithine => Putrescine. L-Ornithine <=> Putrescine + CO2 (R00670, EC 4.1.1.17). Catalysed by ornithine decarboxylase: speF (K0I73_01180), K0I73_02340.
- 4-Guanidinobutanamide => 4-Guanidinobutanoate. 4-Guanidinobutanamide + H2O <=> 4-Guanidinobutanoate + Ammonia (R03180, EC 3.5.1.4). Catalysed by amidase: K0I73_01890.
- Agmatine => N-Carbamoylputrescine. Agmatine + H2O <=> N-Carbamoylputrescine + Ammonia (R01416, EC 3.5.3.12). Catalysed by agmatine deiminase: aguA (K0I73_01885).
- L-Glutamate 5-semialdehyde => L-Glutamate. L-Glutamate 5-semialdehyde + NAD+ + H2O <=> L-Glutamate + NADH + H+ (R00245, EC 1.2.1.88). Catalysed by RHH-type transcriptional regulator, proline utilization regulon repressor / proline dehydrogenase / delta 1-pyrroline-5-carboxylate dehydrogenase: putA.
- (S)-1-Pyrroline-5-carboxylate => L-Glutamate. (S)-1-Pyrroline-5-carboxylate + NAD+ + 2 H2O <=> L-Glutamate + NADH + H+ (R00707, EC 1.2.1.88). Catalysed by RHH-type transcriptional regulator, proline utilization regulon repressor / proline dehydrogenase / delta 1-pyrroline-5-carboxylate dehydrogenase: putA.
- L-1-Pyrroline-3-hydroxy-5-carboxylate => Hydroxyproline. Hydroxyproline + NAD+ <=> L-1-Pyrroline-3-hydroxy-5-carboxylate + NADH + H+ (R03291, EC 1.5.1.2). Catalysed by pyrroline-5-carboxylate reductase: proC.
- L-1-Pyrroline-3-hydroxy-5-carboxylate => Hydroxyproline. Hydroxyproline + NADP+ <=> L-1-Pyrroline-3-hydroxy-5-carboxylate + NADPH + H+ (R03293, EC 1.5.1.2). Catalysed by pyrroline-5-carboxylate reductase: proC.
- L-4-Hydroxyglutamate semialdehyde => L-erythro-4-Hydroxyglutamate. L-erythro-4-Hydroxyglutamate + NADH + H+ <=> L-4-Hydroxyglutamate semialdehyde + NAD+ + H2O (R05051, EC 1.2.1.88). Catalysed by RHH-type transcriptional regulator, proline utilization regulon repressor / proline dehydrogenase / delta 1-pyrroline-5-carboxylate dehydrogenase: putA.
- L-erythro-4-Hydroxyglutamate => (4R)-4-Hydroxy-2-oxoglutarate. L-erythro-4-Hydroxyglutamate + 2-Oxoglutarate <=> (4R)-4-Hydroxy-2-oxoglutarate + L-Glutamate (R05052, EC 2.6.1.1). Catalysed by aspartate aminotransferase: K0I73_09200.
- L-1-Pyrroline-3-hydroxy-5-carboxylate => L-erythro-4-Hydroxyglutamate. L-1-Pyrroline-3-hydroxy-5-carboxylate + NAD+ + 2 H2O <=> L-erythro-4-Hydroxyglutamate + NADH + H+ (R04444, EC 1.2.1.88). Catalysed by RHH-type transcriptional regulator, proline utilization regulon repressor / proline dehydrogenase / delta 1-pyrroline-5-carboxylate dehydrogenase: putA.
- L-1-Pyrroline-3-hydroxy-5-carboxylate => L-erythro-4-Hydroxyglutamate. L-1-Pyrroline-3-hydroxy-5-carboxylate + NADP+ + 2 H2O <=> L-erythro-4-Hydroxyglutamate + NADPH + H+ (R04445, EC 1.2.1.88). Catalysed by RHH-type transcriptional regulator, proline utilization regulon repressor / proline dehydrogenase / delta 1-pyrroline-5-carboxylate dehydrogenase: putA.
- Peptide => L-Proline. Peptide + H2O <=> L-Proline + Peptide (R00135, EC 3.4.11.5). Catalysed by proline iminopeptidase: K0I73_17400.

Name of this pathway: Arginine and proline metabolism - Shewanella mesophila
KEGG pathway smes00330
Class: Metabolism > Amino acid metabolism

Modules complete in this genome
- Polyamine biosynthesis, arginine => agmatine => putrescine => spermidine (M00133)
- Proline biosynthesis, glutamate => proline (M00015)
- Proline degradation, proline => glutamate (M00970)
